Organism: Vreelandella maris. Proteins placed by automatic annotation (unreviewed entries).

Member: anhydro-N-acetylmuramic acid kinase (EC 2.7.1.170). Genes: anmK (HUO07_15340, A0A7Y6VAH1)
  1,6-anhydro-N-acetyl-beta-muramate + ATP + H2O = N-acetyl-D-muramate 6-phosphate + ADP + H(+) [RHEA:24952]
Member: UDP-N-acetylmuramate L-alanyl-gamma-D-glutamyl-meso-2,6-diaminoheptanedioate ligase (EC 6.3.2.45). Genes: mpl (HUO07_11260, A0A7Y6V8W4)
  UDP-N-acetyl-alpha-D-muramate + L-alanyl-gamma-D-glutamyl-meso-2,6-diaminopimelate + ATP = UDP-N-acetyl-alpha-D-muramoyl-L-alanyl-gamma-D-glutamyl-meso-2,6-diaminopimelate + ADP + phosphate + H(+) [RHEA:29563]
Other members. Genes: nagZ (HUO07_11795, A0A7Y6V8S1)

Pathway: peptidoglycan recycling (cell wall biogenesis) in Vreelandella maris.
